Pathway: Cyanoamino acid metabolism - Candidatus Nanohalobium constans
KEGG pathway ncon00460
Organism: Candidatus Nanohalobium constans (Prokaryotes > Archaea > Nanohalarchaeota > Nanohalobium)
Projected from a reference pathway through KEGG orthologs, so not all of it need apply to this organism.
Class: Metabolism > Metabolism of other amino acids

## Reactions
* Dhurrin => (S)-4-Hydroxymandelonitrile. Dhurrin + H2O <=> (S)-4-Hydroxymandelonitrile + beta-D-Glucose (R10035, EC 3.2.1.21). Catalysed by beta-glucosidase: bglB (LC1Nh_0795).
* Glycine <=> L-Serine. 5,10-Methylenetetrahydrofolate + Glycine + H2O <=> Tetrahydrofolate + L-Serine (R00945, EC 2.1.2.1). Catalysed by glycine hydroxymethyltransferase: glyA (LC1Nh_0157).
* Prunasin => Mandelonitrile. Prunasin + H2O <=> Mandelonitrile + D-Glucose (R02558, EC 3.2.1.21). Catalysed by beta-glucosidase: bglB.
* Amygdalin => Prunasin. Prunasin + D-Glucose <=> Amygdalin + H2O (R02985, EC 3.2.1.21). Catalysed by beta-glucosidase: bglB.
* Lotaustralin => (2R)-2-Hydroxy-2-methylbutanenitrile. Lotaustralin + H2O <=> (2R)-2-Hydroxy-2-methylbutanenitrile + beta-D-Glucose (R10039, EC 3.2.1.21). Catalysed by beta-glucosidase: bglB.
* Linamarin => Acetone cyanohydrin. Linamarin + H2O <=> Acetone cyanohydrin + beta-D-Glucose (R10040, EC 3.2.1.21). Catalysed by beta-glucosidase: bglB.
